Bacteriochlorophyll biosynthesis in Sulfitobacter guttiformis

Class: Porphyrin-containing compound metabolism. Proteins placed by automatic annotation (unreviewed entries).

Member: magnesium chelatase (EC 6.6.1.1). Genes: C8N30_3890 (J7FY28)
  protoporphyrin IX + Mg(2+) + ATP + H2O = Mg-protoporphyrin IX + ADP + phosphate + 3 H(+) [RHEA:13961]
Member: chlorophyllide a reductase (EC 1.3.7.15). Genes: C8N30_3877 (J7FWK7)
  3-deacetyl-3-vinylbacteriochlorophyllide a + 2 oxidized [2Fe-2S]-[ferredoxin] + ADP + phosphate = chlorophyllide a + 2 reduced [2Fe-2S]-[ferredoxin] + ATP + H2O + H(+) [RHEA:37051]
  3-deacetyl-3-(1-hydroxyethyl)bacteriochlorophyllide a + 2 oxidized [2Fe-2S]-[ferredoxin] + ADP + phosphate = 3-devinyl-3-(1-hydroxyethyl)chlorophyllide a + 2 reduced [2Fe-2S]-[ferredoxin] + ATP + H2O + H(+) [RHEA:48948]
  bacteriochlorophyllide a + 2 oxidized [2Fe-2S]-[ferredoxin] + ADP + phosphate = 3-acetyl-3-devinylchlorophyllide a + 2 reduced [2Fe-2S]-[ferredoxin] + ATP + H2O + H(+) [RHEA:48944]
Other members. Genes: C8N30_3878 (J7G2T3)
